Organism: Trifolium pratense
Source: MapMan bin assignment (PLAZA 5.0)

Genes assigned to this bin (2):
- TPR.G35300
- TPR.G3676

MapMan bin: Chromatin organisation > nucleosome remodeling > SWI/SNF chromatin remodeling complexes > core modules > component ARP7
Identifier: 12.4.1.1.4
Parent bin: Chromatin organisation > nucleosome remodeling > SWI/SNF chromatin remodeling complexes > core modules
